Dimethylallyl diphosphate biosynthesis in Balaenoptera musculus

Class: Isoprenoid biosynthesis. Proteins placed by automatic annotation (unreviewed entries).

Sub-pathway: dimethylallyl diphosphate from isopentenyl diphosphate
Step 1 of 1: isopentenyl-diphosphate Delta-isomerase (EC 5.3.3.2). Genes: LOC118884841 (A0A8B8VV68), LOC118890021 (A0A8B8WLQ8)
  isopentenyl diphosphate = dimethylallyl diphosphate [RHEA:23284]
